FAD biosynthesis in Ferrimonas sediminicola

Class: Cofactor biosynthesis. Proteins placed by automatic annotation (unreviewed entries).

Sub-pathway: FAD from FMN
Step 1 of 1: FAD synthase (EC 2.7.7.2); riboflavin kinase (EC 2.7.1.26). Genes: ribF (FCL40_11550, A0A4U1BEL9)
  FMN + ATP + H(+) = FAD + diphosphate [RHEA:17237]
  riboflavin + ATP = FMN + ADP + H(+) [RHEA:14357]
